# Glyoxylate and dicarboxylate metabolism - Tannerella serpentiformis
KEGG pathway toh00630
Organism: Tannerella serpentiformis (Prokaryotes > Bacteria > Bacteroidota > Tannerella)
Derived from the reference map by orthology, which does not show that the pathway is active here.
Only part of this genome's gene assignments is listed here.
Class: Metabolism > Carbohydrate metabolism

Reactions
  (2S)-Ethylmalonyl-CoA <=> (2R)-Ethylmalonyl-CoA (R09979, EC 5.1.99.1). Catalysed by methylmalonyl-CoA/ethylmalonyl-CoA epimerase: mce (BCB71_10785).
  (S)-Methylmalonyl-CoA => (R)-Methylmalonyl-CoA. (R)-Methylmalonyl-CoA <=> (S)-Methylmalonyl-CoA (R02765, EC 5.1.99.1). Catalysed by methylmalonyl-CoA/ethylmalonyl-CoA epimerase: mce.
  Glycine => L-Serine. 5,10-Methylenetetrahydrofolate + Glycine + H2O <=> Tetrahydrofolate + L-Serine (R00945, EC 2.1.2.1). Catalysed by glycine hydroxymethyltransferase: glyA (BCB71_04250).
  Glycine => Ammonia. Glycine + Tetrahydrofolate + NAD+ <=> 5,10-Methylenetetrahydrofolate + Ammonia + CO2 + NADH + H+ (R01221, EC 1.4.1.27). Catalysed by dihydrolipoyl dehydrogenase: lpdA (BCB71_05490); glycine cleavage system T protein (aminomethyltransferase): gcvT (BCB71_10520); glycine cleavage system H protein: gcvH (BCB71_11570).
  (S)-Malate <=> Oxaloacetate. (S)-Malate + NAD+ <=> Oxaloacetate + NADH + H+ (R00342, EC 1.1.1.37). Catalysed by malate dehydrogenase: BCB71_04030.
  L-Glutamate => L-threo-3-Methylaspartate. L-threo-3-Methylaspartate <=> L-Glutamate (R00262, EC 5.4.99.1). Catalysed by methylaspartate mutase epsilon subunit: BCB71_00040.
  Acetate => Acetyl-CoA. ATP + Acetate + CoA <=> AMP + Diphosphate + Acetyl-CoA (R00235, EC 6.2.1.1). Catalysed by acetyl-CoA synthetase: BCB71_10525.
